A KEGG organism pathway
Organism: Glaesserella parasuis SH0165 (Prokaryotes > Bacteria > other Gammaproteobacteria > Glaesserella)
The steps and any description are KEGG's general ones. This genome's genes are matched to them by orthology.

[Reactions]
- Links L-Aspartate 4-semialdehyde and L-2,4-Diaminobutanoate. L-Glutamate + L-Aspartate 4-semialdehyde <=> 2-Oxoglutarate + L-2,4-Diaminobutanoate (R06977, EC 2.6.1.76). Catalysed by diaminobutyrate-2-oxoglutarate transaminase: dat (HAPS_1295).
- Links L-2,4-Diaminobutanoate and 1,3-Diaminopropane. L-2,4-Diaminobutanoate <=> 1,3-Diaminopropane + CO2 (R07650, EC 4.1.1.86). Catalysed by L-2,4-diaminobutyrate decarboxylase: ddc (HAPS_1296).

This pathway is Biosynthesis of various siderophores - Glaesserella parasuis SH0165.
KEGG pathway hap00975
Class: Metabolism > Biosynthesis of other secondary metabolites
